Transport, Outer Membrane Porin in Bacillus daliensis CGMCC 1 10369
Subsystem of EMBL GEMs Bacillus daliensis CGMCC 1 10369, a genome-scale metabolic model of Bacillus daliensis CGMCC 1 10369. It holds 59 reactions and 2 genes.
The model file names no subsystems; reactions are grouped by the subsystem or pathway that their identifiers have in BiGG, VMH, KEGG or MetaCyc, so a group may be only a fragment of its pathway.

1. LalaDgluMdapDala (pentapeptide) transport via diffusion (extracellular to periplasm)
   L-alanine-D-glutamate-meso-2,6-diaminoheptanedioate-D-alanine [extracellular space] <=> L-alanine-D-glutamate-meso-2,6-diaminoheptanedioate-D-alanine [periplasm]

2. Acetate transport via diffusion (extracellular to periplasm)
   Acetate [extracellular space] <=> Acetate [periplasm]
   Genes: WP_090841127.1

3. GlcNAc-anhMurNAc transport via diffusion (extracellular to periplasm)
   N-Acetyl-D-glucosamine(anhydrous)N-Acetylmuramic acid [extracellular space] <=> N-Acetyl-D-glucosamine(anhydrous)N-Acetylmuramic acid [periplasm]

4. L-aspartate transport via diffusion (extracellular to periplasm)
   L-Aspartate [extracellular space] <=> L-Aspartate [periplasm]

5. Butyrate transport via diffusion (extracellular to periplasm)
   Butyrate (n-C4:0) [extracellular space] <=> Butyrate (n-C4:0) [periplasm]
   Genes: WP_090841127.1

6. Calcium (Ca+2) transport via diffusion (extracellular to periplasm), EC 3.6.3.8
   Calcium [extracellular space] <=> Calcium [periplasm]
   Genes: WP_090841127.1

7. Cadmium (Cd+2) transport via diffusion (extracellular to periplasm)
   Cadmium [extracellular space] <=> Cadmium [periplasm]
   Genes: WP_090841127.1

8. Chloride (Cl-1) transport via diffusion (extracellular to periplasm)
   Chloride [extracellular space] <=> Chloride [periplasm]
   Genes: WP_090841127.1

9. CO2 transport via diffusion (extracellular to periplasm)
   CO2 [extracellular space] <=> CO2 [periplasm]
   Genes: WP_090841127.1

10. Cobalt (Co+2) transport via diffusion (extracellular to periplasm)
   Co2+ [extracellular space] <=> Co2+ [periplasm]
   Genes: WP_090841127.1

11. L-carnitine transport via diffusion (extracellular to periplasm)
   L-Carnitine [extracellular space] <=> L-Carnitine [periplasm]

12. Copper (Cu+2) transport via diffusion (extracellular to periplasm)
   Cu2+ [extracellular space] <=> Cu2+ [periplasm]
   Genes: WP_090841127.1

13. L-cysteine transport via diffusion (extracellular to periplasm)
   L-Cysteine [extracellular space] <=> L-Cysteine [periplasm]

14. D-Alanine transport via diffusion (extracellular to periplasm)
   D-Alanine [extracellular space] <=> D-Alanine [periplasm]

15. D-arabinose transport via diffusion (extracellular to periplasm)
   D Arabinose [extracellular space] <=> D Arabinose [periplasm]
   Genes: WP_090842603.1

16. Ethanol transport via diffusion (extracellular to periplasm)
   Ethanol [extracellular space] <=> Ethanol [periplasm]
   Genes: WP_090841127.1

17. Iron (II) transport via diffusion (extracellular to periplasm)
   Fe2+ [extracellular space] <=> Fe2+ [periplasm]
   Genes: WP_090841127.1

18. Iron (III) transport via diffusion (extracellular to periplasm)
   Fe3+ [extracellular space] <=> Fe3+ [periplasm]
   Genes: WP_090841127.1

19. Formate transport via diffusion (extracellular to periplasm)
   Formate [extracellular space] <=> Formate [periplasm]
   Genes: WP_090841127.1

20. D-galacturonate transport via diffusion (extracellular to periplasm)
   D-Galacturonate [extracellular space] <=> D-Galacturonate [periplasm]
   Genes: WP_090841127.1

21. Glucose transport via diffusion (extracellular to periplasm)
   D-Glucose [extracellular space] <=> D-Glucose [periplasm]

22. D-glucuronat transport via diffusion (extracellular to periplasm)
   D-Glucuronate [extracellular space] <=> D-Glucuronate [periplasm]
   Genes: WP_090841127.1

23. Glycerol transport via diffusion (extracellular to periplasm)
   Glycerol [extracellular space] <=> Glycerol [periplasm]
   Genes: WP_090841127.1

24. H2O transport via diffusion (extracellular to periplasm)
   H2O [extracellular space] <=> H2O [periplasm]
   Genes: WP_090841127.1 (can also be spontaneous)

25. H2s transport via diffusion (extracellular to periplasm)
   Hydrogen sulfide [extracellular space] <=> Hydrogen sulfide [periplasm]

26. Hydrogen transport via diffusion (extracellular to periplasm)
   H2 [extracellular space] <=> H2 [periplasm]
   Genes: WP_090841127.1

27. Mercury (Hg+2) transport via diffusion (extracellular to periplasm)
   Hg2+ [extracellular space] <=> Hg2+ [periplasm]

28. Proton transport via diffusion (extracellular to periplasm)
   H+ [extracellular space] <=> H+ [periplasm]
   Genes: WP_090841127.1

29. Hexanoate transport via diffusion (extracellular to periplasm)
   Hexanoate (n-C6:0) [extracellular space] <=> Hexanoate (n-C6:0) [periplasm]

30. Hypoxanthine transport via diffusion (extracellular to periplasm)
   Hypoxanthine [extracellular space] <=> Hypoxanthine [periplasm]
   Genes: WP_090841127.1

31. L-isoleucine transport via diffusion (extracellular to periplasm)
   L-Isoleucine [extracellular space] <=> L-Isoleucine [periplasm]
   Genes: WP_090841127.1

32. L-leucine transport via diffusion (extracellular to periplasm)
   L-Leucine [extracellular space] <=> L-Leucine [periplasm]
   Genes: WP_090841127.1

33. Melibiose transport via diffusion (extracellular to periplasm)
   Melibiose [extracellular space] <=> Melibiose [periplasm]

34. Methanol transport via diffusion (extracellular to periplasm)
   Methanol [extracellular space] <=> Methanol [periplasm]
   Genes: WP_090841127.1

35. Magnesium (Mg+2) transport via diffusion (extracellular to periplasm)
   Magnesium [extracellular space] <=> Magnesium [periplasm]
   Genes: WP_090841127.1

36. Manganese (Mn+2) transport via diffusion (extracellular to periplasm)
   Mn2+ [extracellular space] <=> Mn2+ [periplasm]
   Genes: WP_090841127.1

37. Methanesulfonate transport via diffusion (extracellular to periplasm)
   Methanesulfonate [extracellular space] <=> Methanesulfonate [periplasm]
   Genes: WP_090841127.1

38. Sodium transport via diffusion (extracellular to periplasm)
   Sodium [extracellular space] <=> Sodium [periplasm]
   Genes: WP_090841127.1

39. Ammonia transport via diffusion (extracellular to periplasm)
   Ammonium [extracellular space] <=> Ammonium [periplasm]
   Genes: WP_090841127.1 (can also be spontaneous)

40. Nickel transport via diffusion (extracellular to periplasm)
   Nickel [extracellular space] <=> Nickel [periplasm]
   Genes: WP_090841127.1

41. Nitrite transport via diffusion (extracellular to periplasm)
   Nitrite [extracellular space] <=> Nitrite [periplasm]
   Genes: WP_090841127.1

42. Nitrate transport via diffusion (extracellular to periplasm)
   Nitrate [extracellular space] <=> Nitrate [periplasm]
   Genes: WP_090841127.1

43. Phosphate transport via diffusion (extracellular to periplasm)
   Phosphate [extracellular space] <=> Phosphate [periplasm]
   Genes: WP_090841127.1

44. Propionate transport via diffusion
   Propionate (n-C3:0) [extracellular space] <=> Propionate (n-C3:0) [periplasm]
   Genes: WP_090841127.1

45. 3-phenylpropionate transport via diffusion (extracellular to periplasm)
   Phenylpropanoate [extracellular space] <=> Phenylpropanoate [periplasm]

46. Putrescine transport via diffusion (extracellular to periplasm)
   Putrescine [extracellular space] <=> Putrescine [periplasm]

47. Pyruvate transport via diffusion (extracellular to periplasm)
   Pyruvate [extracellular space] <=> Pyruvate [periplasm]
   Genes: WP_090841127.1

48. Raffinose transport transport via diffusion extracellular to periplasm
   Raffinose [extracellular space] <=> Raffinose [periplasm]
   Genes: WP_090842603.1

49. Ribose transport via diffusion (extracellular to periplasm)
   D-Ribose [extracellular space] <=> D-Ribose [periplasm]

50. Sulfite transport via diffusion (extracellular to periplasm)
   Sulfite [extracellular space] <=> Sulfite [periplasm]
   Genes: WP_090841127.1

51. Sulfate transport via diffusion (extracellular to periplasm)
   Sulfate [extracellular space] <=> Sulfate [periplasm]
   Genes: WP_090841127.1

52. Sucrose transport transport via diffusion (extracellular to periplasm)
   Sucrose [extracellular space] <=> Sucrose [periplasm]

53. Taurine transport via diffusion (extracellular to periplasm)
   Taurine [extracellular space] <=> Taurine [periplasm]
   Genes: WP_090841127.1

54. L-threonine transport via diffusion (extracellular to periplasm)
   L-Threonine [extracellular space] <=> L-Threonine [periplasm]

55. Thiosulfate transport via diffusion (extracellular to periplasm)
   Thiosulfate [extracellular space] <=> Thiosulfate [periplasm]
   Genes: WP_090841127.1

56. L-valine transport via diffusion (extracellular to periplasm)
   L-Valine [extracellular space] <=> L-Valine [periplasm]
   Genes: WP_090841127.1

57. D-xylose transport via diffusion (extracellular to periplasm)
   D-Xylose [extracellular space] <=> D-Xylose [periplasm]

58. L-xylulose transport via diffusion (extracellular to periplasm)
   L-Xylulose [extracellular space] <=> L-Xylulose [periplasm]

59. Zinc (Zn+2) transport via diffusion (extracellular to periplasm)
   Zinc [extracellular space] <=> Zinc [periplasm]
   Genes: WP_090841127.1

Genes: WP_090841127.1, WP_090842603.1